# Carbohydrate metabolism > starch metabolism > degradation > hydrolysis and phosphorolysis > plastidial glucanotransferase (DPE1)

Organism: Anthoceros agrestis
Source: MapMan bin assignment (PLAZA 5.0)

Genes assigned to this bin (1):
- AagrBONN_evm.TU.Sc2ySwM_362.2612

Identifier: 3.2.3.3.3
Parent bin: Carbohydrate metabolism > starch metabolism > degradation > hydrolysis and phosphorolysis
